Solute transport > carrier-mediated transport > APC superfamily > potassium cation transporter (HAK/KUP/KT)
Cucumis sativus L., MapMan bin assignment (PLAZA 5.0)

Identifier: 24.2.3.11
Parent bin: Solute transport > carrier-mediated transport > APC superfamily

Genes assigned to this bin (15):
- CsaV3_7G029020
- CsaV3_1G010220
- CsaV3_1G036370
- CsaV3_4G002080
- CsaV3_4G009430
- CsaV3_4G000620
- CsaV3_7G029000
- CsaV3_5G031690
- CsaV3_5G037270
- CsaV3_5G015530
- CsaV3_3G042200
- CsaV3_3G019990
- CsaV3_1G010210
- CsaV3_5G010840
- CsaV3_7G028990
